MapMan bin: Chromatin organisation > post-translational histone modification > histone lysine methylation > class-II histone methyltransferase (ASH)
Species: Musa acuminata
Database: MapMan bin assignment (PLAZA 5.0)
Identifier: 12.3.3.3
Parent bin: Chromatin organisation > post-translational histone modification > histone lysine methylation

Genes assigned to this bin (8):
Ma04_g00380 Ma03_g01390 Ma06_g32600 Ma10_g15960 Ma07_g16180 Ma02_g14040 Ma01_g16660 Ma09_g08230
